Organism: Ginsengibacter hankyongi. Proteins placed by automatic annotation (unreviewed entries).

Sub-pathway: S-adenosyl-L-methionine from L-methionine
Step 1 of 1: methionine adenosyltransferase (EC 2.5.1.6). Genes: metK (FW778_21885, A0A5J5IE37)
  L-methionine + ATP + H2O = S-adenosyl-L-methionine + phosphate + diphosphate [RHEA:21080]

Pathway: S-adenosyl-L-methionine biosynthesis (amino-acid biosynthesis) in Ginsengibacter hankyongi.
